MYH15: predicted functional interactions
Reactome functional interaction network. Organism: Homo sapiens.

MYH15 has a predicted functional interaction (classifier score) with MYL12B (0.92), MYL5 (0.89).